UDP-N-acetyl-D-glucosamine biosynthesis II

Organism: Zea mays M162W
Source: MaizeGDB_E2P2_M162W E2P2 pathway table (computationally predicted pathway/genome database)

Reaction steps:
1. D-glucopyranose + ATP => D-glucopyranose 6-phosphate + ADP + H+ (EC 2.7.1.1, 2.7.1.2; GLUCOKIN-RXN)
   enzyme: hexokinase, encoded by Zm00033ab080530, Zm00033ab118620, Zm00033ab127480, Zm00033ab149410, Zm00033ab162720, Zm00033ab163690, Zm00033ab300810, Zm00033ab302540, Zm00033ab311270, Zm00033ab374880, Zm00033ab384920, Zm00033ab405030, Zm00033ab452010
2. α-D-glucose 6-phosphate <=> β-D-fructofuranose 6-phosphate (EC 5.3.1.9; PGLUCISOM-RXN)
   enzyme: glucose-6-phosphate isomerase, encoded by Zm00033ab062370, Zm00033ab106550, Zm00033ab334800, Zm00033ab417030
3. L-glutamine + β-D-fructofuranose 6-phosphate <=> L-glutamate + D-glucosamine 6-phosphate (EC 2.6.1.16; L-GLN-FRUCT-6-P-AMINOTRANS-RXN)
   enzyme: glutamine--fructose-6-phosphate transaminase (isomerizing), encoded by Zm00033ab173180
4. D-glucosamine 6-phosphate + acetyl-CoA => N-acetyl-D-glucosamine 6-phosphate + H+ + coenzyme A (EC 2.3.1.4; GLUCOSAMINEPNACETYLTRANS-RXN)
   enzyme: glucosamine-phosphate N-acetyltransferase, encoded by Zm00033ab201170
5. N-acetyl-D-glucosamine 6-phosphate => N-acetyl-α-D-glucosamine 1-phosphate (EC 5.4.2.3; PHOSACETYLGLUCOSAMINEMUT-RXN)
   enzyme: phosphoacetylglucosamine mutase, encoded by Zm00033ab125900
6. UTP + N-acetyl-α-D-glucosamine 1-phosphate + H+ => UDP-N-acetyl-α-D-glucosamine + diphosphate (EC 2.7.7.23; NAG1P-URIDYLTRANS-RXN)
   enzyme: UDP-N-acetylglucosamine diphosphorylase, encoded by Zm00033ab019140, Zm00033ab074240, Zm00033ab088720, Zm00033ab101780, Zm00033ab156390, Zm00033ab200760, Zm00033ab294590, Zm00033ab306740, Zm00033ab437800, Zm00033ab455830

Genes (30): Zm00033ab080530, Zm00033ab118620, Zm00033ab127480, Zm00033ab149410, Zm00033ab162720, Zm00033ab163690, Zm00033ab300810, Zm00033ab302540, Zm00033ab311270, Zm00033ab374880, Zm00033ab384920, Zm00033ab405030, Zm00033ab452010, Zm00033ab062370, Zm00033ab106550, Zm00033ab334800, Zm00033ab417030, Zm00033ab173180, Zm00033ab201170, Zm00033ab125900, Zm00033ab019140, Zm00033ab074240, Zm00033ab088720, Zm00033ab101780, Zm00033ab156390, Zm00033ab200760, Zm00033ab294590, Zm00033ab306740, Zm00033ab437800, Zm00033ab455830

Identifier: UDPNACETYLGALSYN-PWY
Synonyms: UDP-N-acetylgalactosamine biosynthesis; hexosamine biosynthetic pathway
Pathway class: UDP-N-acetyl-D-glucosamine Biosynthesis
Evidence in the reference record: computational

Summary (from the reference record of this pathway):
General Information: UDP-N-acetyl-α-D-glucosamine (UDP-GlcNAc) plays an important role in protein and lipid glycosylation in eukaryotes. The glycans on cell surface glycoproteins are instrumental for cell-cell or cell-matrix interactions, although their exact function is poorly understood [PMID 8278542]. Asn (N)-linked glycans (N-glycans) are components of most membrane-associated and secreted proteins in eukaryotic cells. N-glycans are assembled by the initial step of the transfer of a synthesized dolichol-linked oligosaccharide precursor en bloc to a nascent polypeptide chain in the endoplasmic reticulum (see dolichyl-diphosphooligosaccharide biosynthesis) [PMID 17138701]. UDP-GlcNAc also involves the generation of glycosylphosphatidylinositol linkers for anchoring a variety of cell surface molecules to the plasma membrane. Glycosylphosphatidylinositol assembly initiates with the transfer of GlcNAc from UDP-GlcNAc to an L-1-phosphatidyl-inositol (see reaction an L-1-phosphatidyl-inositol + UDP-N-acetyl-α-D-glucosamine = a 6-(N-acetyl-α-D-glucosaminyl)-1-phosphatidyl-1D-myo-inositol + UDP + H+) [PMID 15772281], which is catalyzed by O-linked N-acetylglucosamine transferases (OGTs). OGT activity is required during gametogenesis and embryogenesis [PMID 12136030]. Generation of UDP-GlcNAc is possible by both de novo synthesis (this pathway) and salvage pathways, and the respective enzymes have been identified. In Arabidopsis, enzymes have been predicted to catalyze all the steps of this pathway, but their catalytic activities remain to be ascertained.
